# PML
Organism: Homo sapiens
Modification: phosphorylation
Evidence: text mining, prediction, high-throughput screens or automatic expansion of pathway diagrams; not curated as such by hand; the effect may be indirect
Protein name: Protein PML

Proteins and sites reported downstream:
1. PML: Ser518 [REACH; PMID 22406621]
2. TP53: Thr18 [REACH, Sparser; PMID 18246126, 28390900]; Ser20 [REACH, Sparser; PMID 15865933, 28390900]